Protoheme biosynthesis in Jaculus jaculus

Class: Porphyrin-containing compound metabolism. Proteins placed by automatic annotation (unreviewed entries).

Sub-pathway: protoheme from protoporphyrin-IX
Step 1 of 1: protoporphyrin ferrochelatase (EC 4.98.1.1). Genes: Fech (A0A8C5KCX2)
  heme b + 2 H(+) = protoporphyrin IX + Fe(2+) [RHEA:22584]
